One subsystem of EMBL GEMs Helicobacter mustelae 12198, a genome-scale metabolic model of Helicobacter mustelae 12198: 6 reactions and 5 genes.
The model file names no subsystems; reactions are grouped by the subsystem or pathway that their identifiers have in BiGG, VMH, KEGG or MetaCyc, so a group may be only a fragment of its pathway.

1. Alanine racemase, EC 5.1.1.1
   L-Alanine <=> D-Alanine  (cytosol)
   Genes: WP_013023559.1

2. L-asparaginase, EC 3.5.1.38
   L-Asparagine + H2O => L-Aspartate + Ammonium  (cytosol)
   Genes: WP_081441305.1

3. Asparagine synthetase, EC 6.3.1.1
   L-Aspartate + ATP + Ammonium => AMP + L-Asparagine + H+ + Diphosphate  (cytosol)

4. L-aspartase, EC 4.3.1.1
   L-Aspartate => Fumarate + Ammonium  (cytosol)
   Genes: WP_013022720.1

5. Aspartate transaminase, EC 2.6.1.1
   2-Oxoglutarate + L-Aspartate <=> L-Glutamate + Oxaloacetate  (cytosol)
   Genes: WP_013023084.1

6. E L-alanine-alpha-keto acid aminotransferase, EC 2.6.1.12
   L-Alanine + Oxaloacetate <=> L-Aspartate + Pyruvate  (cytosol)
   Genes: WP_013022513.1

Subsystem: Alanine and Aspartate Metabolism